Pathway: Galactose metabolism - Echinococcus granulosus (hydatid tapeworm)
KEGG pathway egl00052
Organism: Echinococcus granulosus (hydatid tapeworm) (Eukaryotes > Animals > other Protostomes > Flatworms)
Derived from the reference map by orthology, which does not show that the pathway is active here.
Only part of this genome's gene assignments is listed here.
Class: Metabolism > Carbohydrate metabolism

## Galactose degradation, Leloir pathway, galactose => alpha-D-glucose-1P (module M00632, complete in this genome)
1) D-Galactose <=> alpha-D-Galactose (R10619, EC 5.1.3.3). Catalysed by aldose 1-epimerase: EGR_01570.
2) alpha-D-Galactose => alpha-D-Galactose 1-phosphate. ATP + alpha-D-Galactose <=> ADP + alpha-D-Galactose 1-phosphate (R01092, EC 2.7.1.6). Catalysed by galactokinase: EGR_07631.
3) alpha-D-Galactose 1-phosphate + UDP-glucose <=> UDP-alpha-D-galactose + D-Glucose 1-phosphate. UDP-glucose + alpha-D-Galactose 1-phosphate <=> D-Glucose 1-phosphate + UDP-alpha-D-galactose (R00955, EC 2.7.7.12). Catalysed by UDPglucose--hexose-1-phosphate uridylyltransferase: EGR_04706.
4) UDP-alpha-D-galactose <=> UDP-glucose. UDP-glucose <=> UDP-alpha-D-galactose (R00291, EC 5.1.3.2). Catalysed by UDP-glucose 4-epimerase: EGR_02665.

## Further reactions
- D-Tagatose 6-phosphate <=> D-Tagatose 1,6-bisphosphate. D-Tagatose 6-phosphate + ATP <=> D-Tagatose 1,6-bisphosphate + ADP (R03236, EC 2.7.1.11). Catalysed by 6-phosphofructokinase 1: EGR_07554.
- D-Tagatose 6-phosphate <=> D-Tagatose 1,6-bisphosphate. CTP + D-Tagatose 6-phosphate <=> CDP + D-Tagatose 1,6-bisphosphate (R03237, EC 2.7.1.11). Catalysed by 6-phosphofructokinase 1: EGR_07554.
- D-Tagatose 6-phosphate <=> D-Tagatose 1,6-bisphosphate. UTP + D-Tagatose 6-phosphate <=> UDP + D-Tagatose 1,6-bisphosphate (R03238, EC 2.7.1.11). Catalysed by 6-phosphofructokinase 1: EGR_07554.
- D-Tagatose 6-phosphate <=> D-Tagatose 1,6-bisphosphate. ITP + D-Tagatose 6-phosphate <=> IDP + D-Tagatose 1,6-bisphosphate (R03239, EC 2.7.1.11). Catalysed by 6-phosphofructokinase 1: EGR_07554.
- alpha-D-Glucose <=> alpha-D-Glucose 6-phosphate. ATP + alpha-D-Glucose <=> ADP + alpha-D-Glucose 6-phosphate (R01786, EC 2.7.1.1). Catalysed by hexokinase: EGR_00990, EGR_01003, EGR_05849, EGR_05852.
- alpha-D-Glucose 6-phosphate <=> alpha-D-Glucose. alpha-D-Glucose 6-phosphate + H2O <=> alpha-D-Glucose + Orthophosphate (R01788, EC 3.1.3.9). Catalysed by glucose-6-phosphatase: EGR_06935.
- Sucrose => D-Glucose + D-Fructose. Sucrose + H2O <=> D-Fructose + D-Glucose (R00801, EC 3.2.1.20). Catalysed by lysosomal alpha-glucosidase: EGR_08499.
- D-Glucose 1-phosphate <=> UDP-glucose. UTP + D-Glucose 1-phosphate <=> Diphosphate + UDP-glucose (R00289, EC 2.7.7.9). Catalysed by UTP--glucose-1-phosphate uridylyltransferase: EGR_01474, EGR_04232.
- D-Glucose 1-phosphate <=> alpha-D-Glucose 6-phosphate (R00959, EC 5.4.2.2). Catalysed by phosphoglucomutase: EGR_06188; phosphoglucomutase / phosphopentomutase: EGR_08839.

## Modules complete in this genome
- Galactose degradation, Leloir pathway, galactose => alpha-D-glucose-1P (M00632)
- UDP-Gal biosynthesis, Gal => UDP-Gal (M00554)
